Pyridoxal 5'-phosphate biosynthesis in Rhizophagus irregularis

Class: Cofactor biosynthesis. Proteins placed by automatic annotation (unreviewed entries).

Member: pyridoxal 5'-phosphate synthase (glutamine hydrolyzing) (EC 4.3.3.6). Genes: RhiirA4_351139 (A0A2I1FVY2)
  aldehydo-D-ribose 5-phosphate + D-glyceraldehyde 3-phosphate + L-glutamine = pyridoxal 5'-phosphate + L-glutamate + phosphate + 3 H2O + H(+) [RHEA:31507]
